One subsystem of EMBL GEMs Oceanobacillus limi IBRC M 10780, a genome-scale metabolic model of Oceanobacillus limi IBRC M 10780: 3 reactions and 4 genes.
The model file names no subsystems; reactions are grouped by the subsystem or pathway that their identifiers have in BiGG, VMH, KEGG or MetaCyc, so a group may be only a fragment of its pathway.

- L-Malate + NADP+ -> CO2 + NADPH + Pyruvate in the cytosol. Malic enzyme (NADP) (EC 1.1.1.40), encoded by WP_090870493.1.
- H2O + Diphosphate -> H+ + 2 Phosphate in the cytosol. Inorganic diphosphatase (EC 3.6.1.1), encoded by WP_090866011.1 or WP_090870507.1.
- ATP + Oxaloacetate -> ADP + CO2 + Phosphoenolpyruvate in the cytosol. Phosphoenolpyruvate carboxykinase (EC 4.1.1.49), encoded by WP_090869720.1.

Subsystem: Anaplerotic Reactions